Organism: Pontibacter akesuensis. Proteins placed by automatic annotation (unreviewed entries).

Sub-pathway: UDP from UMP (UMPK route)
Step 1 of 1: UMP kinase (EC 2.7.4.22). Genes: pyrH (SAMN04487941_2921, A0A1I7JIM9)
  UMP + ATP = UDP + ADP [RHEA:24400]

Sub-pathway: CTP from UDP
Step 2 of 2: CTP synthase (glutamine hydrolyzing) (EC 6.3.4.2). Genes: pyrG (SAMN04487941_0846, A0A1I7G9W5)
  UTP + L-glutamine + ATP + H2O = CTP + L-glutamate + ADP + phosphate + 2 H(+) [RHEA:26426]
  L-glutamine + H2O = L-glutamate + NH4(+) [RHEA:15889]
  UTP + NH4(+) + ATP = CTP + ADP + phosphate + 2 H(+) [RHEA:16597]

Pathway: CTP biosynthesis via de novo pathway (pyrimidine metabolism) in Pontibacter akesuensis.
